# Pentose phosphate pathway - Mycobacterium gallinarum
KEGG pathway mgau00030
Organism: Mycobacterium gallinarum (Prokaryotes > Bacteria > Actinomycetota > Mycobacterium)
The steps and any description are KEGG's general ones. This genome's genes are matched to them by orthology.
Class: Metabolism > Carbohydrate metabolism

The pentose phosphate pathway is a process of glucose turnover that produces NADPH as reducing equivalents and pentoses as essential parts of nucleotides. There are two different phases in the pathway. One is irreversible oxidative phase in which glucose-6P is converted to ribulose-5P by oxidative decarboxylation, and NADPH is generated. The other is reversible non-oxidative phase in which phosphorylated sugars are interconverted to generate xylulose-5P, ribulose-5P, and ribose-5P. Phosphoribosyl pyrophosphate (PRPP) formed from ribose-5P is an activated compound used in the biosynthesis of histidine and purine/pyrimidine nucleotides. This pathway map also shows the Entner-Doudoroff pathway where 6-P-gluconate is dehydrated and then cleaved into pyruvate and glyceraldehyde-3P.

## Pentose phosphate pathway (Pentose phosphate cycle) (module M00004, complete in this genome)
(1) beta-D-Glucose 6-phosphate => D-Glucono-1,5-lactone 6-phosphate. beta-D-Glucose 6-phosphate + NADP+ <=> D-Glucono-1,5-lactone 6-phosphate + NADPH + H+ (R02736, EC 1.1.1.363, 1.1.1.49). Catalysed by glucose-6-phosphate 1-dehydrogenase: zwf_1 (MGALJ_12160), zwf1 (MGALJ_32960), zwf_2 (MGALJ_55100). Alternatively: beta-D-Glucose 6-phosphate + NAD+ <=> D-Glucono-1,5-lactone 6-phosphate + NADH + H+ (R10907, EC 1.1.1.363). Catalysed by glucose-6-phosphate 1-dehydrogenase: zwf_1, zwf1, zwf_2.
(2) D-Glucono-1,5-lactone 6-phosphate => 6-Phospho-D-gluconate. D-Glucono-1,5-lactone 6-phosphate + H2O <=> 6-Phospho-D-gluconate (R02035, EC 3.1.1.31). Catalysed by 6-phosphogluconolactonase: pgl (MGALJ_12140).
(3) 6-Phospho-D-gluconate => D-Ribulose 5-phosphate. 6-Phospho-D-gluconate + NADP+ <=> D-Ribulose 5-phosphate + CO2 + NADPH + H+ (R01528, EC 1.1.1.44). Catalysed by 6-phosphogluconate dehydrogenase: gnd (MGALJ_17180), MGALJ_32970, MGALJ_43480. Alternatively: 6-Phospho-D-gluconate + NAD+ <=> D-Ribulose 5-phosphate + CO2 + NADH + H+ (R10221, EC 1.1.1.343). Catalysed by 6-phosphogluconate dehydrogenase: gnd, MGALJ_32970, MGALJ_43480.
(4) D-Ribulose 5-phosphate <=> D-Xylulose 5-phosphate (R01529, EC 5.1.3.1). Catalysed by ribulose-phosphate 3-epimerase: rpe (MGALJ_11800).
(5) From the product of step 3: D-Ribulose 5-phosphate <=> D-Ribose 5-phosphate. D-Ribose 5-phosphate <=> D-Ribulose 5-phosphate (R01056, EC 5.3.1.6). Catalysed by ribose 5-phosphate isomerase B: MGALJ_24310.
(6) D-Ribose 5-phosphate + D-Xylulose 5-phosphate <=> Sedoheptulose 7-phosphate + D-Glyceraldehyde 3-phosphate. Sedoheptulose 7-phosphate + D-Glyceraldehyde 3-phosphate <=> D-Ribose 5-phosphate + D-Xylulose 5-phosphate (R01641, EC 2.2.1.1). Catalysed by transketolase: tkt (MGALJ_12180).
(7) Sedoheptulose 7-phosphate + D-Glyceraldehyde 3-phosphate <=> D-Erythrose 4-phosphate + D-Fructose 6-phosphate (R08575, EC 2.2.1.2). Catalysed by transaldolase: tal (MGALJ_12170), talA (MGALJ_42670).
(8) D-Erythrose 4-phosphate + D-Xylulose 5-phosphate <=> D-Fructose 6-phosphate + D-Glyceraldehyde 3-phosphate. D-Fructose 6-phosphate + D-Glyceraldehyde 3-phosphate <=> D-Erythrose 4-phosphate + D-Xylulose 5-phosphate (R01067, EC 2.2.1.1). Catalysed by transketolase: tkt.
(9) D-Fructose 6-phosphate <=> alpha-D-Glucose 6-phosphate. alpha-D-Glucose 6-phosphate <=> D-Fructose 6-phosphate (R13199, EC 5.3.1.9). Catalysed by glucose-6-phosphate isomerase: pgi (MGALJ_34140).
(10) alpha-D-Glucose 6-phosphate <=> beta-D-Glucose 6-phosphate (R02739, EC 5.3.1.9). Catalysed by glucose-6-phosphate isomerase: pgi.

## Formaldehyde assimilation, ribulose monophosphate pathway (module M00345, partly present)
(1) D-Ribulose 5-phosphate + Formaldehyde <=> D-arabino-Hex-3-ulose 6-phosphate. Reaction R05338. No gene is listed for this step.
(2) D-arabino-Hex-3-ulose 6-phosphate <=> D-Fructose 6-phosphate. Reaction R05339. No gene is listed for this step.
(3) D-Fructose 6-phosphate => D-Fructose 1,6-bisphosphate. ATP + D-Fructose 6-phosphate <=> ADP + D-Fructose 1,6-bisphosphate (R00756, EC 2.7.1.11). Catalysed by 6-phosphofructokinase 2: pfkB (MGALJ_01530); ATP-dependent phosphofructokinase / diphosphate-dependent phosphofructokinase: pfkA (MGALJ_05570).
(4) D-Fructose 1,6-bisphosphate <=> D-Glyceraldehyde 3-phosphate. D-Fructose 1,6-bisphosphate <=> Glycerone phosphate + D-Glyceraldehyde 3-phosphate (R01068, EC 4.1.2.13). Catalysed by fructose-bisphosphate aldolase, class I: MGALJ_19300; fructose-bisphosphate aldolase, class II: fbaA (MGALJ_49160).

## Further reactions
  D-Ribose 5-phosphate <=> 5-Phospho-alpha-D-ribose 1-diphosphate. ATP + D-Ribose 5-phosphate <=> AMP + 5-Phospho-alpha-D-ribose 1-diphosphate (R01049, EC 2.7.6.1). Catalysed by ribose-phosphate pyrophosphokinase: prs (MGALJ_33110).
  D-Xylulose 5-phosphate => D-Glyceraldehyde 3-phosphate. D-Xylulose 5-phosphate + Orthophosphate <=> Acetyl phosphate + D-Glyceraldehyde 3-phosphate + H2O (R01621, EC 4.1.2.9). Catalysed by xylulose-5-phosphate/fructose-6-phosphate phosphoketolase: MGALJ_16940.
  D-Fructose 6-phosphate <=> D-Fructose 1,6-bisphosphate. Diphosphate + D-Fructose 6-phosphate <=> Orthophosphate + D-Fructose 1,6-bisphosphate (R00764, EC 2.7.1.90). Catalysed by ATP-dependent phosphofructokinase / diphosphate-dependent phosphofructokinase: pfkA.
  D-Fructose 1,6-bisphosphate => D-Fructose 6-phosphate. D-Fructose 1,6-bisphosphate + H2O <=> D-Fructose 6-phosphate + Orthophosphate (R00762, EC 3.1.3.11). Catalysed by fructose-1,6-bisphosphatase II: glpX (MGALJ_31330).
  alpha-D-Glucose 6-phosphate <=> beta-D-Fructose 6-phosphate (R02740, EC 5.3.1.9). Catalysed by glucose-6-phosphate isomerase: pgi.
  D-Gluconic acid => 6-Phospho-D-gluconate. ATP + D-Gluconic acid <=> ADP + 6-Phospho-D-gluconate (R01737, EC 2.7.1.12). Catalysed by gluconokinase: aroK_2 (MGALJ_14910).
  D-Glucono-1,5-lactone => D-Gluconic acid. D-Glucono-1,5-lactone + H2O <=> D-Gluconic acid (R01519, EC 3.1.1.17). Catalysed by gluconolactonase: MGALJ_32310.
  D-Ribose <=> D-Ribose 5-phosphate. ATP + D-Ribose <=> ADP + D-Ribose 5-phosphate (R01051, EC 2.7.1.15). Catalysed by ribokinase: rbsK (MGALJ_23170).
  alpha-D-Ribose 1-phosphate <=> D-Ribose 5-phosphate (R01057, EC 5.4.2.2). Catalysed by phosphoglucomutase: pgm (MGALJ_03700).
  2-Deoxy-D-ribose 5-phosphate <=> D-Glyceraldehyde 3-phosphate. 2-Deoxy-D-ribose 5-phosphate <=> D-Glyceraldehyde 3-phosphate + Acetaldehyde (R01066, EC 4.1.2.4). Catalysed by deoxyribose-phosphate aldolase: deoC (MGALJ_50610).
  Deoxyribose <=> 2-Deoxy-D-ribose 5-phosphate. 2-Deoxy-D-ribose 5-phosphate + ADP <=> Deoxyribose + ATP (R02750, EC 2.7.1.15). Catalysed by ribokinase: rbsK.

## Other genes on the map
  gdh_2 (MGALJ_42500): threonine dehydrogenase [K22969; EC 1.1.1.47]

## Modules complete in this genome
  Pentose phosphate pathway (Pentose phosphate cycle) (M00004)
  PRPP biosynthesis, ribose-5P => PRPP (M00005)
  Pentose phosphate pathway, oxidative phase, glucose-6P => ribulose-5P (M00006)
  Pentose phosphate pathway, non-oxidative phase, fructose-6P => ribose-5P (M00007)
